Organism: Acer truncatum
Source: MapMan bin assignment (PLAZA 5.0)

Component (1):
Atru.chr6.2511

Component TML (1):
Atru.chr7.639

Component LOLITA (1):
Atru.chr1.2995

Component TWD40 (2):
Atru.chr3.2031, Atru.chr3.398

Component TASH3 (1):
Atru.chr12.1314

Component CAP1/ECA4 (2):
Atru.chr7.1115, Atru.chr7.2433

Component EH (2):
Atru.chr13.112, Atru.chr3.124

MapMan bin: Vesicle trafficking > post-Golgi trafficking > clathrin coated vesicle (CCV) machinery > TPLATE cargo co-adaptor complex
Identifier: 22.3.1.7
Parent bin: Vesicle trafficking > post-Golgi trafficking > clathrin coated vesicle (CCV) machinery
Child terms with annotated genes: Vesicle trafficking > post-Golgi trafficking > clathrin coated vesicle (CCV) machinery > TPLATE cargo co-adaptor complex > component TPLATE (1); Vesicle trafficking > post-Golgi trafficking > clathrin coated vesicle (CCV) machinery > TPLATE cargo co-adaptor complex > component TML (1); Vesicle trafficking > post-Golgi trafficking > clathrin coated vesicle (CCV) machinery > TPLATE cargo co-adaptor complex > component LOLITA (1); Vesicle trafficking > post-Golgi trafficking > clathrin coated vesicle (CCV) machinery > TPLATE cargo co-adaptor complex > component TWD40 (2); Vesicle trafficking > post-Golgi trafficking > clathrin coated vesicle (CCV) machinery > TPLATE cargo co-adaptor complex > component TASH3 (1); Vesicle trafficking > post-Golgi trafficking > clathrin coated vesicle (CCV) machinery > TPLATE cargo co-adaptor complex > component CAP1/ECA4 (2); Vesicle trafficking > post-Golgi trafficking > clathrin coated vesicle (CCV) machinery > TPLATE cargo co-adaptor complex > component EH (2)
